Organism: Jatropha curcas

Inferred computationally, by protein orthology, from the curated rice pathway; names of forms and residue numbers follow that pathway's proteins.

Steps in order:

1. acetolactate synthase
Reaction: 2 PYR -> 2-acetolactate + CO2
Takes place in: cytosol
Catalysed by: acetolactate synthase, acetolactate synthase activity (EC 2.2.1.6)
Where:
  PYR = pyruvate
  2-acetolactate = (2S)-2-hydroxy-2-methyl-3-oxobutanoic acid
  acetolactate synthase = any of Homologues of ACT domain containing protein (LOC_OS11G14950.1), JcCA0068741.10, JcCB0335101.10, Homologues of Indole-3-pyruvic acid decarboxylase (LOC_OS07G49250.1), JcCB0374481.10, Homologues of tartronate-semialdehyde synthase
  Homologues of ACT domain containing protein (LOC_OS11G14950.1) = any of JcCA0116381.10, JcCA0076441.10, JcCA0313541.20
  Homologues of Indole-3-pyruvic acid decarboxylase (LOC_OS07G49250.1) = any of JcCB0130221.10, JcCA0138491.10
  Homologues of tartronate-semialdehyde synthase = any of JcCB0130221.10, JcCA0138491.10
Leads to: step 2

2. ketol-acid reductoisomerase
Reaction: 2-acetolactate + NADPH + H+ -> 2,3-dihydroxy-isovalerate + NADP+
Takes place in: cytosol
Catalysed by: Homologues of ketol-acid reductoisomerase (LOC_OS05G49800.1), ketol-acid reductoisomerase activity (EC 1.1.1.86)
Where:
  2,3-dihydroxy-isovalerate = (R)-2,3-dihydroxy-3-methylbutanoic acid
  Homologues of ketol-acid reductoisomerase (LOC_OS05G49800.1) = any of JcCB0693041.10, JcCB0897541.10
Leads to: step 3

3. dihydroxy-acid dehydratase
Reaction: 2,3-dihydroxy-isovalerate -> H2O + KIV
Takes place in: cytosol
Catalysed by: JcCA0314181.20, dihydroxy-acid dehydratase activity (EC 4.2.1.9)
Where:
  KIV = 3-methyl-2-oxobutanoate
Leads to: step 4
Leads on, in another pathway, to: 2-isopropylmalate synthase; Branched-chain amino acid aminotransferase

4. branched-chain amino acid aminotransferase - reverse
Reaction: L-Glu + KIV -> L-Val + 2OG
Takes place in: cytosol
Where:
  L-Glu = L-glutamate(1-)
  L-Val = L-valine zwitterion
  2OG = 2-oxoglutarate(2-)

Genes (11): JcCA0068741.10, JcCA0076441.10, JcCA0116381.10, JcCA0138491.10, JcCA0313541.20, JcCA0314181.20, JcCB0130221.10, JcCB0335101.10, JcCB0374481.10, JcCB0693041.10, JcCB0897541.10

Pathway: Valine biosynthesis
Plant Reactome R-JCU-1119600; GO: L-valine biosynthetic process (GO:0009099)

Parent pathway: Amino acid biosynthesis